Target: Slc6a4
Organism: Rattus norvegicus (translated from human by orthology)
Identifier: P31652
Protein name: Sodium-dependent serotonin transporter

Regulation collected from pathway and interaction resources:
Prkg1 activates Slc6a4 [PhosphoSite, SIGNOR, iPTMnet, phosphoELM; PMID 16112691, 17310063, 17913921, 27140629]
Src (Proto-oncogene tyrosine-protein kinase Src) activates Slc6a4 [PhosphoSite, REACH, SIGNOR; PMID 21992875, 31916747]
A6IH00 activates Slc6a4 [REACH, SIGNOR; PMID 32757223]
Camk2a acts on Slc6a4 [PhosphoSite, iPTMnet; PMID 24450286]
Gsk3b acts on Slc6a4 [PhosphoSite; PMID 32797733]
Signalling regulators without a cited paper, each acts on Slc6a4: A6JJR8, D4A5V8, Mapk1, Mapk3 [PhosphoSite, iPTMnet, phosphoELM]; Prkca [PhosphoSite, iPTMnet]
A0A8I5ZMQ8 induces transcription of Slc6a4 [PAZAR, TRRUST, DoRothEA confidence A; PMID 15229244, 17360901, 21309950, 23765727]
Ybx1 represses transcription of Slc6a4 [TFactS, TRRUST, DoRothEA confidence D; PMID 15229244, 17360901, 23765727]
Ybx1l1 represses transcription of Slc6a4 [TFactS, TRRUST, DoRothEA confidence D; PMID 15229244, 17360901, 23765727]
Zic2 induces transcription of Slc6a4 [ExTRI, NTNU.Curated; PMID 20676059]
Transcription factors without a cited paper, each induces transcription of Slc6a4: Fev [TFactS]
Phosphorylation at Ser13 by A6IH00 [REACH, SIGNOR; PMID 32757223]; Camk2a [PhosphoSite]
Phosphorylation at Tyr47 by Src [PhosphoSite, REACH, SIGNOR; PMID 31916747, 21992875]
Phosphorylation at Ser48 by Gsk3b [PhosphoSite]
Phosphorylation at Tyr142 by Src [PhosphoSite, REACH, SIGNOR; PMID 31916747, 21992875]
Phosphorylation at Ser149 by Prkca [PhosphoSite]
Phosphorylation at Thr276 by Prkg1 [PhosphoSite, SIGNOR, phosphoELM; PMID 17913921]
Phosphorylation at Ser277 by Prkca [PhosphoSite]
Phosphorylation at Thr603 by Prkca [PhosphoSite]
Phosphorylation at Thr616 by Mapk3 [PhosphoSite, phosphoELM]; A6JJR8 [PhosphoSite, phosphoELM]; Mapk1 [PhosphoSite, phosphoELM]; D4A5V8 [PhosphoSite, phosphoELM]
Binding partners, no direction known: Stx1a [BioGRID, HPRD; PMID 12175857]